MapMan bin: Protein modification > acetylation > N-terminal acetylase (NatD)
Species: Prasinoderma coloniale
Database: MapMan bin assignment (PLAZA 5.0)
Identifier: 18.2.4
Parent bin: Protein modification > acetylation

Genes assigned to this bin (1):
- PRCOL_00001323
